One subsystem of EMBL GEMs Anoxybacillus tepidamans PS2, a genome-scale metabolic model of Anoxybacillus tepidamans PS2: 3 reactions and 3 genes.
The model file names no subsystems; reactions are grouped by the subsystem or pathway that their identifiers have in BiGG, VMH, KEGG or MetaCyc, so a group may be only a fragment of its pathway.

1. Murein polymerizing transglycosylase
   2 Undecaprenyl-diphospho-N-acetylmuramoyl-(N-acetylglucosamine)-L-ala-D-glu-meso-2,6-diaminopimeloyl-D-ala-D-ala [cytosol] → 2 H+ [cytosol] + 2 Undecaprenyl diphosphate [cytosol] + Two linked disacharide pentapeptide murein units (uncrosslinked, middle of chain) [periplasm]
   Genes: WP_027408062.1 or WP_027408230.1

2. Murein crosslinking transpeptidase 1B:(A2pm->A2pm) (periplasm)
   Two linked disacharide pentapeptide murein units (uncrosslinked, middle of chain) → D-Alanyl-D-alanine + Two disacharide linked murein units, pentapeptide corsslinked tripeptide (A2pm->A2pm) (middle of chain)  (periplasm)
   Genes: WP_027407808.1

3. Murein L,D-carboxypeptidase (murein5px3p) (periplasm), EC 3.4.17.13
   H2O + Two disacharide linked murein units, pentapeptide corsslinked tripeptide (A2pm->A2pm) (middle of chain) → D-Alanyl-D-alanine + Two disacharide linked murein units, tripeptide crosslinked tripeptide (A2pm->A2pm) (middle of chain)  (periplasm)

Subsystem: Murein Biosynthesis